Organism: Sphingomonas prati. Proteins placed by automatic annotation (unreviewed entries).

Sub-pathway: sn-glycerol 3-phosphate from glycerol
Step 1 of 1: glycerol kinase (EC 2.7.1.30). Genes: glpK (FHS99_003026, A0A7W9BVR8)
  glycerol + ATP = sn-glycerol 3-phosphate + ADP + H(+) [RHEA:21644]

Pathway: glycerol degradation via glycerol kinase pathway (polyol metabolism) in Sphingomonas prati.
